Nitrotoluene degradation - Ottowia testudinis
KEGG pathway otd00633
Organism: Ottowia testudinis (Prokaryotes > Bacteria > Betaproteobacteria > Ottowia)
Derived from the reference map by orthology, which does not show that the pathway is active here.
Class: Metabolism > Xenobiotics biodegradation and metabolism

## Reactions
* Trinitrotoluene => 4-Hydroxylamino-2,6-dinitrotoluene. Trinitrotoluene + 2 NADPH + 2 H+ <=> 4-Hydroxylamino-2,6-dinitrotoluene + 2 NADP+ + H2O (R08014, EC 1.-.-.-). Catalysed by N-ethylmaleimide reductase: J1M35_00560.
* Trinitrotoluene => 4-Hydroxylamino-2,6-dinitrotoluene. Trinitrotoluene + 2 NADH + 2 H+ <=> 4-Hydroxylamino-2,6-dinitrotoluene + 2 NAD+ + H2O (R08017, EC 1.-.-.-). Catalysed by N-ethylmaleimide reductase: J1M35_00560.
* Trinitrotoluene => 2-Hydroxylamino-4,6-dinitrotoluene. Trinitrotoluene + 2 NADH + 2 H+ <=> 2-Hydroxylamino-4,6-dinitrotoluene + 2 NAD+ + H2O (R08042, EC 1.-.-.-). Catalysed by N-ethylmaleimide reductase: J1M35_00560.
